costunolide biosynthesis

Organism: Zea mays Ms71
Source: MaizeGDB_E2P2_Ms71 E2P2 pathway table (computationally predicted pathway/genome database)

Identifier: PWY-6540
Pathway class: Sesquiterpene Lactone Biosynthesis
Expected taxonomic range: Viridiplantae; cellular organisms
Expected taxonomic range: Viridiplantae; cellular organisms
References: PMID 12127586, 12011356, 11299372, 20351109

Summary (from the reference record of this pathway):
Chicory roots contain a number of bitter-tasting compounds called sesquiterpene lactones which are postulated to originate from a common germacranolide, (+)-costunolide. Sesquiterpenoid lactones are a major class of plant secondary metabolites mainly found in Asteraceae. The sesquiterpene lactones in chicory act as antifeedants towards insects and also suspected to act as antifungal and antibacterial agents. Several thousand sesquiterpenoid lactones are known, all of them contain either guaiane, eudesmane, or a germacrane structure of which (+)-costunolide is structurally the simplest and is generally accepted as the parent compound of guaianolides, eudesmanolides, or germacranolides [PMID 12011356]. Cichorium intybus roots are baked, ground and used as a coffee additive or substitute during times of coffee unavailability. Chicory leaves are used in Mediterranean cuisine, known as Belgium endive or French endive. Most of the enzymatic steps of costunolide biosynthesis I have been experimentally proven, and the cloning of the respective genes are underway [PMID 12011356], [PMID 11299372]. In Chicory the most abundant lactones are guaianolides called lactucin and lactucopicrin. The biosynthesis of lactucin is suggested to occur via the (+)-costunolide pathway. costunolide biosynthesis II pathway differs from costunolide biosynthesis I as three of its steps are catalyzed by the same enzyme namely, germacrene A oxidase (GAO1). This pathway is evolutionarily conserved in the three main subfamilies of Asteraceae as well as the basal phyllogenetic species; Barnadesia spinosa. The authors demonstrated the capacity of GAO1 enzymes to catalyze the non-natural substrate amphordiene to artemisinic acid. The amorphodiene oxidase enzyme showed little activity towards the oxidation of germacrene A, indicating that the ancestral GAO1 retained catalytic plasticity, where as the diverged AMO1 had lost that capacity [PMID 20351109].

Steps:
1. (2E,6E)-farnesyl diphosphate => (+)-(R)-germacrene-A + diphosphate (EC 4.2.3.23; RXN-11527)
   enzyme: germacrene-A synthase, encoded by Zm00035ab406820
2. (+)-(R)-germacrene-A + dioxygen + a reduced [NADPH-hemoprotein reductase] => germacra-1(10),4,11(13)-trien-12-ol + H2O + an oxidized [NADPH-hemoprotein reductase] (RXN-8962)
   no enzyme is linked to this step in the database
3. germacra-1(10),4,11(13)-trien-12-ol + a reduced [NADPH-hemoprotein reductase] + dioxygen => germacra-1(10),4,11(13)-trien-12-al + an oxidized [NADPH-hemoprotein reductase] + 2 H2O (RXN-8969)
   no enzyme is linked to this step in the database
4. germacra-1(10),4,11(13)-trien-12-al + dioxygen + a reduced [NADPH-hemoprotein reductase] => germacrene acid + an oxidized [NADPH-hemoprotein reductase] + H2O + H+ (RXN-8970)
   no enzyme is linked to this step in the database
5. germacrene acid + a reduced [NADPH-hemoprotein reductase] + dioxygen => 6α-hydroxy-germacra-1(10),4,11(13)-trien-12-oate + an oxidized [NADPH-hemoprotein reductase] + H2O (RXN-15458)
   no enzyme is linked to this step in the database
6. 6α-hydroxy-germacra-1(10),4,11(13)-trien-12-oate + H+ => costunolide + H2O (RXN-15459; spontaneous)
7. germacrene acid + a reduced [NADPH-hemoprotein reductase] + dioxygen => 8α-hydroxy-germacra-1(10),4,11(13)-trien-12-oate + an oxidized [NADPH-hemoprotein reductase] + H2O (RXN-20049)
   no enzyme is linked to this step in the database
   follows step 4
8. 8α-hydroxy-germacra-1(10),4,11(13)-trien-12-oate + H+ => 8-epi-inunolide + H2O (RXN-20050; spontaneous)
9. germacrene acid + a reduced [NADPH-hemoprotein reductase] + dioxygen => 8β-hydroxy-germacra-1(10),4,11(13)-trien-12-oate + an oxidized [NADPH-hemoprotein reductase] + H2O (EC 1.14.14.168; RXN-15460)
   no enzyme is linked to this step in the database
   follows step 4
10. 8β-hydroxy-germacra-1(10),4,11(13)-trien-12-oate + H+ => inunolide + H2O (RXN-20055)
   no enzyme is linked to this step in the database

Genes (1): Zm00035ab406820
